Citrate cycle (TCA cycle) in unclassified Christensenellaceae-Catabacteriaceae (metagenomic species pangenome msp_0354)
Subsystem of Gut microbiome atlas model msp_0354, a genome-scale metabolic model of unclassified Christensenellaceae-Catabacteriaceae (metagenomic species pangenome msp_0354). It holds 3 reactions.
The model file names no subsystems; reactions are grouped by the subsystem or pathway that their identifiers have in BiGG, VMH, KEGG or MetaCyc, so a group may be only a fragment of its pathway.

- ATP + Pyruvate + H2CO3 ⇌ ADP + Phosphate + Oxaloacetate + H+ in the cytosol. Pyruvate:carbon-dioxide ligase (ADP-forming) (EC 6.4.1.1), no gene assigned.
- L-Malate ⇌ H2O + Fumarate in the cytosol. (S)-Malate hydro-lyase (EC 4.2.1.2), no gene assigned.
- Succinate + Q ⇌ Fumarate + QH2 in the cytosol. Succinate:ubiquinone oxidoreductase (EC 1.3.5.1), no gene assigned.